Gemmobacter-aquarius (paromita98/RECONSTRUCTION-OF-GENOME-SCALE-METABOLIC-MODEL): flavin biosynthesis I (bacteria and plants)
Organism: Paragemmobacter aquarius
10 reactions and 1 gene.

- 3 H2O + GTP -> PPi + 3 H+ + Formate + 2,5-Diamino-6-(5'-phosphoribosylamino)-4-pyrimidineone in the cytosol. GTP 7,8-8,9-dihydrolase (diphosphate-forming) (EC 3.5.4.25), encoded by NZ_CP028918_1_2221072_2219987.
- H2O + H+ + 2,5-Diamino-6-(5'-phosphoribosylamino)-4-pyrimidineone -> NH3 + 5-Amino-6--5-phosphoribosylaminouracil in the cytosol. 2,5-Diamino-6-hydroxy-4-(5-phosphoribosylamino)-pyrimidine 2-aminohydrolase (EC 3.5.4.26), no gene assigned.
- NADP + 5-Amino-6--5-phosphoribitylaminouracil <-> H+ + NADPH + 5-Amino-6--5-phosphoribosylaminouracil in the cytosol. 5-amino-6-(5-phosphoribitylamino)uracil:NADP+ 1'-oxidoreductase (EC 1.1.1.193), no gene assigned.
- D-Ribulose5-phosphate -> H+ + Formate + 3-4-dihydroxy-2-butanone4-phosphate in the cytosol. D-ribulose 5-phosphate formate-lyase (L-3,4-dihydroxybutan-2-one 4-phosphate-forming) (EC 4.1.99.12), encoded by NZ_CP028918_1_2221072_2219987.
- 4--1-D-Ribitylamino-5-aminouracil + 3-4-dihydroxy-2-butanone4-phosphate <-> 2 H2O + Phosphate + H+ + 6-7-Dimethyl-8--1-D-ribityllumazine in the cytosol. 5-amino-6-(D-ribitylamino)uracil butanedionetransferase (EC 2.5.1.78), no gene assigned.
- H+ + 2 6-7-Dimethyl-8--1-D-ribityllumazine -> Riboflavin + 4--1-D-Ribitylamino-5-aminouracil in the cytosol. 6,7-Dimethyl-8-(1-D-ribityl)lumazine:6,7-dimethyl-8-(1-D-ribityl)lumazine 2,3-butanediyltransferase (EC 2.5.1.9), no gene assigned.
- Riboflavin + ATP -> H+ + ADP + FMN in the cytosol. ATP:riboflavin 5'-phosphotransferase (EC 2.7.1.26), no gene assigned.
- ATP + FMN <-> PPi + FAD in the cytosol. ATP:FMN adenylyltransferase (EC 2.7.7.2), no gene assigned.
- H2O + H+ + 2,5-diamino-6-ribitylamino-4(3H)-pyrimidinone 5'-phosphate -> NH3 + 5-Amino-6--5-phosphoribitylaminouracil in the cytosol. 2,5-diamino-6-ribitylamino-4(3H)-pyrimidinone 5'-phosphate deaminase (EC 3.5.4.26), no gene assigned.
- H2O + 5-Amino-6--5-phosphoribitylaminouracil -> Phosphate + 4--1-D-Ribitylamino-5-aminouracil in the cytosol. pyrimidine phosphatase (EC 3.1.3.104), no gene assigned.